A KEGG organism pathway
Organism: Marinobacter sp. JH2 (Prokaryotes > Bacteria > other Gammaproteobacteria > Marinobacter)
Derived from the reference map by orthology, which does not show that the pathway is active here.

Reaction sequence 1
1. L-Glutamate => gamma-L-Glutamyl-L-cysteine. ATP + L-Glutamate + L-Cysteine <=> ADP + Orthophosphate + gamma-L-Glutamyl-L-cysteine (R00894, EC 6.3.2.2). Catalysed by glutamate---cysteine ligase: gshA (MARI_24920).
2. gamma-L-Glutamyl-L-cysteine => Glutathione. ATP + gamma-L-Glutamyl-L-cysteine + Glycine <=> ADP + Orthophosphate + Glutathione (R00497, EC 6.3.2.3). Catalysed by glutathione synthase: gshB (MARI_29150).

Further reactions
5-Oxoproline => L-Glutamate. ATP + 5-Oxoproline + 2 H2O <=> ADP + Orthophosphate + L-Glutamate (R00251, EC 3.5.2.9). Catalysed by 5-oxoprolinase (ATP-hydrolysing) subunit A: MARI_00360.
NADPH + Glutathione disulfide => NADP+ + Glutathione. 2 Glutathione + NADP+ <=> Glutathione disulfide + NADPH + H+ (R00115, EC 1.8.1.7). Catalysed by glutathione reductase (NADPH): garB (MARI_10470).
Glutathione => Glutathione disulfide. Hydrogen peroxide + 2 Glutathione <=> Glutathione disulfide + 2 H2O (R00274, EC 1.11.1.9). Catalysed by glutathione peroxidase: gpx1 (MARI_14600).
Glutathione => Cys-Gly + L-Glutamate. Glutathione + H2O <=> Cys-Gly + L-Glutamate (R00494, EC 3.4.19.13). Catalysed by gamma-glutamyltranspeptidase / glutathione hydrolase: ggt (MARI_07840).
Cys-Gly => Glycine + L-Cysteine. Cys-Gly + H2O <=> L-Cysteine + Glycine (R00899, EC 3.4.11.1, 3.4.11.2). Catalysed by leucyl aminopeptidase: pepA (MARI_07460); aminopeptidase N: pepN (MARI_17490).
Glutathione + L-Amino acid => (5-L-Glutamyl)-L-amino acid + Cys-Gly. Glutathione + L-Amino acid <=> Cys-Gly + (5-L-Glutamyl)-L-amino acid (R01262, EC 2.3.2.2). Catalysed by gamma-glutamyltranspeptidase / glutathione hydrolase: ggt.
RX + Glutathione => R-S-Glutathione. RX + Glutathione <=> Halide + R-S-Glutathione (R03522, EC 2.5.1.18). Catalysed by glutathione S-transferase: MARI_01930, MARI_28480, MARI_31070, MARI_31090.
R-S-Glutathione => R-S-Cysteinylglycine + L-Glutamate. R-S-Glutathione + H2O <=> R-S-Cysteinylglycine + L-Glutamate (R03916, EC 2.3.2.2). Catalysed by gamma-glutamyltranspeptidase / glutathione hydrolase: ggt.
R-S-Cysteinylglycine => S-Substituted L-cysteine + Glycine. R-S-Cysteinylglycine + H2O <=> S-Substituted L-cysteine + Glycine (R04951, EC 3.4.11.1, 3.4.11.2). Catalysed by leucyl aminopeptidase: pepA; aminopeptidase N: pepN.
Glutathione <=> Cys-Gly + 5-Oxoproline (R11861, EC 4.3.2.7). Catalysed by glutathione-specific gamma-glutamylcyclotransferase: MARI_28630.
NADP+ => NADPH. Isocitrate + NADP+ <=> 2-Oxoglutarate + CO2 + NADPH + H+ (R00267, EC 1.1.1.42). Catalysed by isocitrate dehydrogenase: icd (MARI_27120).
NADP+ => NADPH. beta-D-Glucose 6-phosphate + NADP+ <=> D-Glucono-1,5-lactone 6-phosphate + NADPH + H+ (R02736, EC 1.1.1.363, 1.1.1.49). Catalysed by glucose-6-phosphate 1-dehydrogenase: zwf (MARI_14950).
L-Ornithine => Putrescine. L-Ornithine <=> Putrescine + CO2 (R00670, EC 4.1.1.17). Catalysed by ornithine decarboxylase: ldc (MARI_27240).
Putrescine => Spermidine. S-Adenosylmethioninamine + Putrescine <=> 5'-Methylthioadenosine + Spermidine (R01920, EC 2.5.1.16). Catalysed by spermidine synthase: speE (MARI_24200).
Cadaverine => Aminopropylcadaverine. S-Adenosylmethioninamine + Cadaverine <=> 5'-Methylthioadenosine + Aminopropylcadaverine (R08359, EC 2.5.1.16). Catalysed by spermidine synthase: speE.

This pathway is Glutathione metabolism - Marinobacter sp. JH2.
KEGG pathway marj00480
Class: Metabolism > Metabolism of other amino acids

Modules complete in this genome
Glutathione biosynthesis, glutamate => glutathione (M00118)
